Formaldehyde degradation in Methylobacterium tarhaniae

Class: One-carbon metabolism. Proteins placed by automatic annotation (unreviewed entries).

Sub-pathway: formate from formaldehyde (H(4)MPT route)
Step 3 of 5: methenyltetrahydromethanopterin cyclohydrolase (EC 3.5.4.27). Genes: mch (VQ03_01560, A0A0J6TFQ0)
  5,10-methenyl-5,6,7,8-tetrahydromethanopterin + H2O = N(5)-formyl-5,6,7,8-tetrahydromethanopterin + H(+) [RHEA:19053]
Step 4 of 5: formylmethanofuran--tetrahydromethanopterin N-formyltransferase (EC 2.3.1.101). Genes: ffsA (VQ03_01530, A0A0J6TFP5)
  N-formylmethanofuran + 5,6,7,8-tetrahydromethanopterin + H(+) = N(5)-formyl-5,6,7,8-tetrahydromethanopterin + methanofuran [RHEA:18061]
